Tryptophan metabolism - Thalassotalea fonticola
KEGG pathway tft00380
Organism: Thalassotalea fonticola (Prokaryotes > Bacteria > other Gammaproteobacteria > Thalassotalea)
Genes are placed on KEGG's reference pathway by orthology. The organism may not use every step.
Only part of this genome's gene assignments is listed here.
Class: Metabolism > Amino acid metabolism

Reactions:
  Indole-3-acetaldehyde => Indole-3-acetate. Indole-3-acetaldehyde + NAD+ + H2O <=> Indole-3-acetate + NADH + H+ (R02678, EC 1.2.1.3). Catalysed by aldehyde dehydrogenase (NAD+): RI844_15275.
  2-Oxoadipate => Glutaryl-CoA. 2-Oxoadipate + CoA + NAD+ <=> Glutaryl-CoA + CO2 + NADH + H+ (R01933, EC 1.2.1.-). Catalysed by dihydrolipoyl dehydrogenase: lpdA (RI844_10455); 2-oxoglutarate dehydrogenase E2 component (dihydrolipoamide succinyltransferase): odhB (RI844_02375).
  Crotonoyl-CoA => (S)-3-Hydroxybutanoyl-CoA. (S)-3-Hydroxybutanoyl-CoA <=> Crotonoyl-CoA + H2O (R03026, EC 4.2.1.17). Catalysed by 3-hydroxyacyl-CoA dehydrogenase / enoyl-CoA hydratase / 3-hydroxybutyryl-CoA epimerase: fadJ (RI844_19585); 3-hydroxyacyl-CoA dehydrogenase / enoyl-CoA hydratase / 3-hydroxybutyryl-CoA epimerase / enoyl-CoA isomerase: fadB (RI844_17340).
  (S)-3-Hydroxybutanoyl-CoA => Acetoacetyl-CoA. (S)-3-Hydroxybutanoyl-CoA + NAD+ <=> Acetoacetyl-CoA + NADH + H+ (R01975, EC 1.1.1.35). Catalysed by 3-hydroxyacyl-CoA dehydrogenase / enoyl-CoA hydratase / 3-hydroxybutyryl-CoA epimerase: fadJ; 3-hydroxyacyl-CoA dehydrogenase / enoyl-CoA hydratase / 3-hydroxybutyryl-CoA epimerase / enoyl-CoA isomerase: fadB.
  5-Hydroxyindoleacetaldehyde => 5-Hydroxyindoleacetate. 5-Hydroxyindoleacetaldehyde + NAD+ + H2O <=> 5-Hydroxyindoleacetate + H+ + NADH (R04903, EC 1.2.1.3). Catalysed by aldehyde dehydrogenase (NAD+): RI844_15275.
